Organism: Agrobacterium fabrum C58, genome GCF_000092025.1 (Alphaproteobacteria); 22 of 26 orthologous groups of one pathway present.

- AlaS, Alanyl-tRNA synthetase (COG0013; EC 6.1.1.7): ATU_RS09160 (WP_010971929.1, 887 aa)
  tRNA(Ala) + L-alanine + ATP = L-alanyl-tRNA(Ala) + AMP + diphosphate
- ArgS, Arginyl-tRNA synthetase (COG0018; EC 6.1.1.19): ATU_RS08380 (WP_010971816.1, 585 aa)
  tRNA(Arg) + L-arginine + ATP = L-arginyl-tRNA(Arg) + AMP + diphosphate
- AspS, Aspartyl-tRNA synthetase (COG0173; EC 6.1.1.12): ATU_RS05695 (WP_010971433.1, 595 aa)
  tRNA(Asp) + L-aspartate + ATP = L-aspartyl-tRNA(Asp) + AMP + diphosphate
- CysS, Cysteinyl-tRNA synthetase (COG0215; EC 6.1.1.16): ATU_RS05315 (WP_010971378.1, 461 aa)
  tRNA(Cys) + L-cysteine + ATP = L-cysteinyl-tRNA(Cys) + AMP + diphosphate
- GatA, Asp-tRNAAsn/Glu-tRNAGln amidotransferase A subunit or related amidase (COG0154; EC 6.3.5.7): ATU_RS06505 (WP_010971541.1, 493 aa), ATU_RS14975 (WP_010972875.1, 453 aa), ATU_RS20825 (WP_010973853.1, 465 aa), ATU_RS23050 (WP_010974823.1, 467 aa)
  L-glutamyl-tRNA(Gln) + L-glutamine + ATP + H2O = L-glutaminyl-tRNA(Gln) + L-glutamate + ADP + phosphate + H(+)
- GatB, Asp-tRNAAsn/Glu-tRNAGln amidotransferase B subunit (COG0064): ATU_RS06530 (WP_010971544.1, 501 aa)
- GatC, Asp-tRNAAsn/Glu-tRNAGln amidotransferase C subunit (COG0721): ATU_RS06500 (WP_010971540.1, 95 aa)
- GlyS, Glycyl-tRNA synthetase beta subunit (COG0751; EC 6.1.1.14): ATU_RS03155 (WP_010971033.1, 717 aa)
  tRNA(Gly) + glycine + ATP = glycyl-tRNA(Gly) + AMP + diphosphate
- GlyQ, Glycyl-tRNA synthetase alpha subunit (COG0752; EC 6.1.1.14): ATU_RS03130 (WP_006313104.1, 320 aa)
  tRNA(Gly) + glycine + ATP = glycyl-tRNA(Gly) + AMP + diphosphate
- HisS, Histidyl-tRNA synthetase (COG0124; EC 6.1.1.21): ATU_RS03325 (WP_010971061.1, 507 aa)
  tRNA(His) + L-histidine + ATP = L-histidyl-tRNA(His) + AMP + diphosphate + H(+)
- IleS, Isoleucyl-tRNA synthetase (COG0060; EC 6.1.1.5): ATU_RS03375 (WP_010971068.1, 967 aa)
  tRNA(Ile) + L-isoleucine + ATP = L-isoleucyl-tRNA(Ile) + AMP + diphosphate
- LeuS, Leucyl-tRNA synthetase (COG0495; EC 6.1.1.4): ATU_RS13375 (WP_010972538.1, 876 aa)
  tRNA(Leu) + L-leucine + ATP = L-leucyl-tRNA(Leu) + AMP + diphosphate
- LysU, Lysyl-tRNA synthetase (class II) (COG1190; EC 6.1.1.6): ATU_RS20975 (WP_010973881.1, 499 aa)
  tRNA(Lys) + L-lysine + ATP = L-lysyl-tRNA(Lys) + AMP + diphosphate
- MetG, Methionyl-tRNA synthetase (COG0143; EC 6.1.1.10): ATU_RS07375 (WP_010971668.1, 516 aa)
  tRNA(Met) + L-methionine + ATP = L-methionyl-tRNA(Met) + AMP + diphosphate
- PheS, Phenylalanyl-tRNA synthetase alpha subunit (COG0016; EC 6.1.1.20): ATU_RS01235 (WP_006310105.1, 360 aa)
  tRNA(Phe) + L-phenylalanine + ATP = L-phenylalanyl-tRNA(Phe) + AMP + diphosphate + H(+)
- PheT, Phenylalanyl-tRNA synthetase beta subunit (COG0072; EC 6.1.1.20): ATU_RS01240 (WP_010970769.1, 807 aa)
  tRNA(Phe) + L-phenylalanine + ATP = L-phenylalanyl-tRNA(Phe) + AMP + diphosphate + H(+)
- ProS, Prolyl-tRNA synthetase (COG0442; EC 6.1.1.15): ATU_RS06345 (WP_010971520.1, 440 aa)
  tRNA(Pro) + L-proline + ATP = L-prolyl-tRNA(Pro) + AMP + diphosphate
- SerS, Seryl-tRNA synthetase (COG0172; EC 6.1.1.11): ATU_RS08340 (WP_010971811.1, 427 aa), ATU_RS12525 (WP_035257947.1, 302 aa)
  (1) tRNA(Ser) + L-serine + ATP = L-seryl-tRNA(Ser) + AMP + diphosphate + H(+). (2) tRNA(Sec) + L-serine + ATP = L-seryl-tRNA(Sec) + AMP + diphosphate + H(+)
- TrpS, Tryptophanyl-tRNA synthetase (COG0180; EC 6.1.1.2): ATU_RS01675 (WP_010970836.1, 354 aa)
  tRNA(Trp) + L-tryptophan + ATP = L-tryptophyl-tRNA(Trp) + AMP + diphosphate + H(+)
- TyrS, Tyrosyl-tRNA synthetase (COG0162; EC 6.1.1.1): ATU_RS08950 (WP_010971895.1, 417 aa)
  tRNA(Tyr) + L-tyrosine + ATP = L-tyrosyl-tRNA(Tyr) + AMP + diphosphate + H(+)
- ThrS, Threonyl-tRNA synthetase (COG0441; EC 6.1.1.3): ATU_RS08545 (WP_006314349.1, 667 aa)
  tRNA(Thr) + L-threonine + ATP = L-threonyl-tRNA(Thr) + AMP + diphosphate + H(+)
- ValS, Valyl-tRNA synthetase (COG0525; EC 6.1.1.9): ATU_RS08415 (WP_006314374.1, 947 aa)
  tRNA(Val) + L-valine + ATP = L-valyl-tRNA(Val) + AMP + diphosphate
Not found in this genome: AsnS (COG0017), GRS1 (COG0423), LysS (COG1384), SepRS (COG2024)

Pathway or system: Aminoacyl-tRNA synthetases.
